Organism: Paraurantiacibacter namhicola. Proteins placed by automatic annotation (unreviewed entries).

Sub-pathway: (R)-lactate from methylglyoxal
Step 2 of 2: hydroxyacylglutathione hydrolase (EC 3.1.2.6). Genes: gloB (A6F65_01445, A0A1C7D8E4)
  an S-(2-hydroxyacyl)glutathione + H2O = a 2-hydroxy carboxylate + glutathione + H(+) [RHEA:21864]

Pathway: methylglyoxal degradation (secondary metabolite metabolism) in Paraurantiacibacter namhicola.
